Regulon: Sopen02g030300 targets
Species: Solanum pennellii
Database: PlantRegMap
Method: promoter scan with the factor's binding motif, no further support

Genes with the motif in their promoter (428):
Sopen06g006280, Sopen10g035500, Sopen11g007430, Sopen02g003920, Sopen12g019660, Sopen04g005880, Sopen01g012490, Sopen02g002740, Sopen09g022340, Sopen11g015760, Sopen02g028010, Sopen03g034870, Sopen11g030020, Sopen10g014180, Sopen06g003840, Sopen10g013460, Sopen08g025280, Sopen10g020630, Sopen02g022360, Sopen12g024000, Sopen06g022850, Sopen06g027380, Sopen02g019070, Sopen08g004610, Sopen06g017450,
Sopen05g032740, Sopen01g030690, Sopen07g004450, Sopen07g030140, Sopen05g004190, Sopen11g011040, Sopen03g003600, Sopen12g017230, Sopen04g027800, Sopen05g003800, Sopen06g025010, Sopen01g030390, Sopen01g004260, Sopen12g016140, Sopen02g023760, Sopen12g002920, Sopen05g029930, Sopen05g025040, Sopen10g001450, Sopen01g027480, Sopen01g054360, Sopen05g032680, Sopen01g004300, Sopen01g017400, Sopen05g028470,
Sopen09g002410, Sopen02g023600, Sopen10g028380, Sopen02g016250, Sopen12g017560, Sopen04g001240, Sopen05g023810, Sopen08g017970, Sopen09g016080, Sopen07g034090, Sopen03g035730, Sopen01g008610, Sopen03g027220, Sopen09g017570, Sopen07g021570, Sopen04g008350, Sopen01g033480, Sopen02g030410, Sopen03g001680, Sopen08g015020, Sopen06g017910, Sopen01g011990, Sopen04g003450, Sopen12g027920, Sopen07g027230,
Sopen07g024280, Sopen04g034470, Sopen06g004640, Sopen01g047570, Sopen11g012920, Sopen07g002130, Sopen07g023180, Sopen08g021700, Sopen09g023370, Sopen07g003440, Sopen04g022650, Sopen01g043280, Sopen03g032370, Sopen04g021020, Sopen03g033240, Sopen03g041680, Sopen03g028360, Sopen00g007880, Sopen06g017830, Sopen12g025490, Sopen07g008360, Sopen00g012030, Sopen08g023090, Sopen07g011170, Sopen00g002940,
Sopen07g030400, Sopen01g013500, Sopen05g016370, Sopen06g018770, Sopen04g023330, Sopen12g021320, Sopen09g035630, Sopen04g033280, Sopen09g033010, Sopen03g036860, Sopen02g038470, Sopen08g011920, Sopen05g015960, Sopen03g010020, Sopen01g044590, Sopen11g009960, Sopen08g027910, Sopen08g027330, Sopen11g001610, Sopen03g016160, Sopen01g009280, Sopen02g015220, Sopen06g023150, Sopen12g022750, Sopen01g017810,
Sopen04g028820, Sopen11g028650, Sopen03g036770, Sopen10g018910, Sopen09g016560, Sopen06g024750, Sopen05g019470, Sopen06g002510, Sopen10g017930, Sopen11g010220, Sopen02g023040, Sopen05g004930, Sopen01g047580, Sopen06g035920, Sopen11g026360, Sopen04g036200, Sopen01g027510, Sopen08g017380, Sopen09g015910, Sopen01g006400, Sopen11g010340, Sopen04g013590, Sopen10g008830, Sopen04g011880, Sopen11g008180,
Sopen03g012000, Sopen10g017340, Sopen04g023270, Sopen06g003960, Sopen01g039380, Sopen11g016650, Sopen06g022470, Sopen08g024120, Sopen11g013450, Sopen02g034380, Sopen01g025320, Sopen01g038910, Sopen03g017160, Sopen07g028330, Sopen10g010280, Sopen11g029800, Sopen07g033690, Sopen09g036480, Sopen04g015480, Sopen01g011530, Sopen05g001860, Sopen01g045550, Sopen12g033140, Sopen05g024170, Sopen03g001440,
Sopen10g004980, Sopen04g012620, Sopen09g032280, Sopen10g008790, Sopen03g021790, Sopen01g038450, Sopen09g020040, Sopen02g017770, Sopen04g005930, Sopen07g006020, Sopen03g011020, Sopen02g037140, Sopen01g028560, Sopen03g021450, Sopen04g002880, Sopen04g014090, Sopen11g013110, Sopen00g003290, Sopen05g029560, Sopen05g005440, Sopen07g007010, Sopen08g002310, Sopen09g027100, Sopen09g004800, Sopen07g029710,
Sopen12g035030, Sopen06g018900, Sopen09g012540, Sopen09g033270, Sopen08g019310, Sopen05g029110, Sopen09g011650, Sopen02g021430, Sopen09g018390, Sopen00g011720, Sopen07g024570, Sopen04g018490, Sopen02g035230, Sopen07g006570, Sopen02g025560, Sopen03g040420, Sopen02g030630, Sopen10g028160, Sopen02g019260, Sopen07g007960, Sopen10g023960, Sopen02g003930, Sopen03g003590, Sopen01g044080, Sopen07g027500,
Sopen03g025560, Sopen12g020630, Sopen10g015400, Sopen05g034980, Sopen07g025210, Sopen11g009190, Sopen09g031060, Sopen01g016310, Sopen04g034140, Sopen11g006550, Sopen09g019600, Sopen06g013990, Sopen06g017470, Sopen10g011840, Sopen08g025030, Sopen08g012940, Sopen09g035510, Sopen07g023860, Sopen08g026570, Sopen04g029830, Sopen03g001220, Sopen06g005110, Sopen09g032810, Sopen09g013140, Sopen01g028350,
Sopen06g008620, Sopen01g045800, Sopen04g032440, Sopen07g027300, Sopen07g025280, Sopen10g016980, Sopen01g019990, Sopen09g029750, Sopen12g020810, Sopen07g002100, Sopen09g025430, Sopen05g002930, Sopen05g002810, Sopen12g032000, Sopen07g009340, Sopen01g002510, Sopen05g029700, Sopen10g004610, Sopen02g004400, Sopen08g001950, Sopen04g036220, Sopen05g030860, Sopen11g020600, Sopen12g004690, Sopen09g030040,
Sopen06g017840, Sopen06g021140, Sopen01g045360, Sopen10g003520, Sopen06g002420, Sopen08g021280, Sopen02g026470, Sopen01g042710, Sopen01g031570, Sopen11g002060, Sopen03g003240, Sopen03g034920, Sopen08g004780, Sopen03g016510, Sopen02g037930, Sopen06g028710, Sopen01g027500, Sopen00g007600, Sopen00g009730, Sopen05g009650, Sopen04g026870, Sopen12g022740, Sopen06g019490, Sopen01g023140, Sopen03g030200,
Sopen12g010670, Sopen07g010030, Sopen05g025750, Sopen06g034130, Sopen04g031950, Sopen03g028350, Sopen10g004620, Sopen10g030560, Sopen03g005340, Sopen11g014500, Sopen10g022250, Sopen01g026190, Sopen10g030700, Sopen05g002380, Sopen04g019250, Sopen02g027230, Sopen04g010600, Sopen12g018360, Sopen11g005460, Sopen10g024350, Sopen12g004040, Sopen06g028880, Sopen00g013520, Sopen08g006660, Sopen04g012730,
Sopen05g014370, Sopen05g018640, Sopen12g016130, Sopen01g049380, Sopen11g022920, Sopen04g005520, Sopen05g015840, Sopen06g020230, Sopen06g002140, Sopen06g026340, Sopen01g037990, Sopen03g002040, Sopen03g014200, Sopen04g008200, Sopen10g015260, Sopen10g036050, Sopen11g021940, Sopen03g040490, Sopen06g029380, Sopen02g034670, Sopen11g002120, Sopen07g004200, Sopen11g022700, Sopen06g028230, Sopen07g001900,
Sopen06g020170, Sopen07g029700, Sopen02g025970, Sopen04g027810, Sopen05g022660, Sopen07g005890, Sopen07g002030, Sopen09g004790, Sopen02g018280, Sopen06g025190, Sopen12g034260, Sopen11g013470, Sopen03g040320, Sopen11g006560, Sopen03g030040, Sopen08g005080, Sopen11g002240, Sopen12g018300, Sopen07g001120, Sopen10g011430, Sopen01g051560, Sopen01g005150, Sopen06g011230, Sopen12g009260, Sopen09g013720,
Sopen06g023470, Sopen08g009280, Sopen11g005840, Sopen04g031800, Sopen08g017880, Sopen10g014380, Sopen03g041380, Sopen11g012690, Sopen02g020290, Sopen01g009220, Sopen07g002340, Sopen03g021780, Sopen01g052320, Sopen12g014380, Sopen12g016700, Sopen01g012990, Sopen10g024590, Sopen02g037200, Sopen04g030220, Sopen03g034630, Sopen09g019290, Sopen07g010810, Sopen06g017310, Sopen08g027650, Sopen12g029880,
Sopen03g005860, Sopen01g018990, Sopen01g038240, Sopen08g014280, Sopen02g022460, Sopen02g003060, Sopen09g032440, Sopen03g035740, Sopen03g036830, Sopen05g016990, Sopen02g016490, Sopen12g017310, Sopen10g011850, Sopen12g002220, Sopen08g002330, Sopen11g020470, Sopen11g014180, Sopen05g006960, Sopen09g031530, Sopen01g052660, Sopen07g023250, Sopen02g013220, Sopen09g032450, Sopen10g023420, Sopen05g024420,
Sopen03g006360, Sopen10g002520, Sopen07g005640
